# Integrin signaling - Brassica napus (rape)
KEGG pathway bna04518
Organism: Brassica napus (rape) (Eukaryotes > Plants > Eudicots > Mustard family)
Projected from a reference pathway through KEGG orthologs, so not all of it need apply to this organism.

Genes
106346240: shaggy-related protein kinase kappa [K03083; EC 2.7.11.26]
106362385: shaggy-related protein kinase kappa-like [K03083; EC 2.7.11.26]
106400903: shaggy-related protein kinase kappa [K03083; EC 2.7.11.26]
106453128: shaggy-related protein kinase kappa isoform X1 [K03083; EC 2.7.11.26]
106347902: rac-like GTP-binding protein ARAC6 [K04392]
106348228: rac-like GTP-binding protein ARAC1 [K04392]
106351846: rac-like GTP-binding protein ARAC10 isoform X3 [K04392]
106352296: rac-like GTP-binding protein RHO1 [K04392]
106364180: rac-like GTP-binding protein ARAC1 isoform X1 [K04392]
106366426: rac-like GTP-binding protein ARAC1 isoform X1 [K04392]
106367730: rac-like GTP-binding protein RHO1 [K04392]
106370000: rac-like GTP-binding protein ARAC6 [K04392]
106374298: rac-like GTP-binding protein ARAC7 [K04392]
106375279: rac-like GTP-binding protein ARAC3 isoform X2 [K04392]
106379618: rac-like GTP-binding protein ARAC2 [K04392]
106381780: rac-like GTP-binding protein ARAC2 [K04392]
106382453: rac-like GTP-binding protein ARAC2 [K04392]
106384445: rac-like GTP-binding protein ARAC3 isoform X1 [K04392]
106389450: rac-like GTP-binding protein ARAC3 isoform X2 [K04392]
106389484: rac-like GTP-binding protein ARAC1 [K04392]
106394522: rac-like GTP-binding protein ARAC3 [K04392]
106395834: rac-like GTP-binding protein ARAC9 [K04392]
106397392: rac-like GTP-binding protein ARAC5 [K04392]
106399200: rac-like GTP-binding protein ARAC10 [K04392]
106402832: rac-like GTP-binding protein ARAC5 [K04392]
106405388: rac-like GTP-binding protein ARAC10 isoform X1 [K04392]
106409321: rac-like GTP-binding protein ARAC4 [K04392]
106421558: rac-like GTP-binding protein ARAC5 [K04392]
106421926: rac-like GTP-binding protein RHO1 isoform X2 [K04392]
106423212: rac-like GTP-binding protein ARAC3 [K04392]
106424863: rac-like GTP-binding protein ARAC10 [K04392]
106427996: rac-like GTP-binding protein ARAC1 [K04392]
106431131: rac-like GTP-binding protein ARAC4 [K04392]
106433336: rac-like GTP-binding protein ARAC5 [K04392]
106434708: rac-like GTP-binding protein ARAC3 [K04392]
106436371: rac-like GTP-binding protein ARAC2 isoform X2 [K04392]
106439830: rac-like GTP-binding protein ARAC3 [K04392]
106439832: rac-like GTP-binding protein ARAC3 [K04392]
106440105: rac-like GTP-binding protein RHO1 [K04392]
106440747: rac-like GTP-binding protein ARAC4 [K04392]
106448216: rac-like GTP-binding protein RHO1 isoform X1 [K04392]
106450779: rac-like GTP-binding protein ARAC9 [K04392]
106451540: rac-like GTP-binding protein ARAC1 [K04392]
106453781: rac-like GTP-binding protein ARAC1 [K04392]
111206399: rac-like GTP-binding protein ARAC5 [K04392]
111207723: rac-like GTP-binding protein ARAC1 [K04392]
111209159: rac-like GTP-binding protein RHO1 [K04392]
111212186: rac-like GTP-binding protein ARAC10 [K04392]
125574922: rac-like GTP-binding protein ARAC10 isoform X1 [K04392]
125594068: rac-like GTP-binding protein ARAC10 isoform X1 [K04392]
125596755: rac-like GTP-binding protein RHO1 [K04392]
125598863: rac-like GTP-binding protein ARAC10 [K04392]
125601715: rac-like GTP-binding protein ARAC10 isoform X1 [K04392]
125610052: rac-like GTP-binding protein ARAC7 [K04392]
106346158: serine/threonine-protein kinase TOR [K07203; EC 2.7.11.1]
106347249: serine/threonine-protein kinase TOR-like isoform X1 [K07203; EC 2.7.11.1]
106400890: serine/threonine-protein kinase TOR-like [K07203; EC 2.7.11.1]
106424457: serine/threonine-protein kinase TOR isoform X2 [K07203; EC 2.7.11.1]
125608523: serine/threonine-protein kinase TOR isoform X1 [K07203; EC 2.7.11.1]
